Heme A biosynthesis in Meridianimarinicoccus roseus

Class: Porphyrin-containing compound metabolism. Proteins placed by automatic annotation (unreviewed entries).

Sub-pathway: heme A from heme O
Step 1 of 1: heme a synthase (EC 1.17.99.9). Genes: ctaA (DKT77_03135, A0A2V2LGE9)
  Fe(II)-heme o + 2 A + H2O = Fe(II)-heme a + 2 AH2 [RHEA:63388]
